D-alanine biosynthesis in Rouxiella badensis

Class: Amino-acid biosynthesis. Proteins placed by automatic annotation (unreviewed entries).

Sub-pathway: D-alanine from L-alanine
Step 1 of 1: alanine racemase (EC 5.1.1.1). Genes: BS640_19790 (A0A1X0WAI4), BS640_03175 (A0A1X0WJZ7)
  L-alanine = D-alanine [RHEA:20249]
